Organism: Cisticola juncidis. Proteins placed by automatic annotation (unreviewed entries).

Sub-pathway: serotonin from L-tryptophan
Step 1 of 2: tryptophan 5-monooxygenase (EC 1.14.16.4). Genes: Tph2 (CISJUN_R03738, A0A7L1QBK9), Tph1 (CISJUN_R07875, A0A7L1QY07)
  (6R)-L-erythro-5,6,7,8-tetrahydrobiopterin + L-tryptophan + O2 = 5-hydroxy-L-tryptophan + (4aS,6R)-4a-hydroxy-L-erythro-5,6,7,8-tetrahydrobiopterin [RHEA:16709]

Pathway: serotonin biosynthesis (aromatic compound metabolism) in Cisticola juncidis.
